Organism: Chlamydomonas reinhardtii
Source: MapMan bin assignment (MapMan 3, JGI v5.5)

Cytosolic (2):
- CHLRE_07g354200v5 (uncharacterized protein)
- CHLRE_12g485150v5 (uncharacterized protein)

MapMan bin: glycolysis > plastid branch > glyceraldehyde 3-phosphate dehydrogenase (GAP-DH);glycolysis
Parent bin: glycolysis > plastid branch
Child terms with annotated genes: glycolysis > plastid branch > glyceraldehyde 3-phosphate dehydrogenase (GAP-DH);glycolysis > cytosolic branch (2)
